Purine nucleoside salvage in Jiella pacifica

Class: Purine metabolism. Proteins placed by automatic annotation (unreviewed entries).

Other members. Genes: GTK09_09560 (A0A6N9T017)
